Organism: Burkholderia paludis. Proteins placed by automatic annotation (unreviewed entries).

Sub-pathway: D-ribose 5-phosphate from D-ribulose 5-phosphate (non-oxidative stage)
Step 1 of 1: ribose-5-phosphate isomerase (EC 5.3.1.6). Genes: rpiA (BPA30113_01006, A0A6J5D0L2)
  aldehydo-D-ribose 5-phosphate = D-ribulose 5-phosphate [RHEA:14657]

Sub-pathway: D-glyceraldehyde 3-phosphate and beta-D-fructose 6-phosphate from D-ribose 5-phosphate and D-xylulose 5-phosphate (non-oxidative stage)
Step 2 of 3: transaldolase (EC 2.2.1.2). Genes: tal (BPA30113_01674, A0A6J5F4Z9)
  D-sedoheptulose 7-phosphate + D-glyceraldehyde 3-phosphate = D-erythrose 4-phosphate + beta-D-fructose 6-phosphate [RHEA:17053]

Sub-pathway: D-ribulose 5-phosphate from D-glucose 6-phosphate (oxidative stage)
Step 1 of 3: glucose-6-phosphate dehydrogenase (NADP(+)) (EC 1.1.1.49); glucose-6-phosphate dehydrogenase [NAD(P)(+)] (EC 1.1.1.363). Genes: zwf (BPA30113_05444, A0A6J5DIT2), zwf (BPA30113_04726, A0A6J5DXE4)
  D-glucose 6-phosphate + NADP(+) = 6-phospho-D-glucono-1,5-lactone + NADPH + H(+) [RHEA:15841]
Step 2 of 3: 6-phosphogluconolactonase (EC 3.1.1.31). Genes: pgl (BPA30113_04724, A0A6J5DYE1)
  6-phospho-D-glucono-1,5-lactone + H2O = 6-phospho-D-gluconate + H(+) [RHEA:12556]
Step 3 of 3: phosphogluconate dehydrogenase (NADP(+)-dependent, decarboxylating) (EC 1.1.1.44). Genes: BPA30113_00053 (A0A6J5DAJ6)
  6-phospho-D-gluconate + NADP(+) = D-ribulose 5-phosphate + CO2 + NADPH [RHEA:10116]

Pathway: pentose phosphate pathway (carbohydrate degradation) in Burkholderia paludis.
